A KEGG organism pathway
Organism: Lactobacillus helveticus CNRZ32 (Prokaryotes > Bacteria > Bacilli > Lactobacillus)
Projected from a reference pathway through KEGG orthologs, so not all of it need apply to this organism.

Reactions
* Phosphatidate => CDP-diacylglycerol. CTP + Phosphatidate <=> Diphosphate + CDP-diacylglycerol (R01799, EC 2.7.7.41). Catalysed by phosphatidate cytidylyltransferase: lhe_1279.
* 1,2-Diacyl-sn-glycerol => Phosphatidate. ATP + 1,2-Diacyl-sn-glycerol <=> ADP + Phosphatidate (R02240, EC 2.7.1.107). Catalysed by diacylglycerol kinase (ATP): lhe_0552.
* sn-Glycero-3-phosphocholine => sn-Glycerol 3-phosphate + Choline. sn-Glycero-3-phosphocholine + H2O <=> Choline + sn-Glycerol 3-phosphate (R01030, EC 3.1.4.46). Catalysed by glycerophosphoryl diester phosphodiesterase: lhe_0525, lhe_1648.
* sn-Glycerol 3-phosphate <=> Glycerone phosphate. sn-Glycerol 3-phosphate + NAD+ <=> Glycerone phosphate + NADH + H+ (R00842, EC 1.1.1.94). Catalysed by glycerol-3-phosphate dehydrogenase (NAD(P)+): lhe_0692.
* 1-Acyl-sn-glycerol 3-phosphate => Phosphatidate. Phosphatidate + CoA <=> 1-Acyl-sn-glycerol 3-phosphate + Acyl-CoA (R02241, EC 2.3.1.51). Catalysed by 1-acyl-sn-glycerol-3-phosphate acyltransferase: lhe_1286.
* sn-Glycerol 3-phosphate <=> Glycerone phosphate. sn-Glycerol 3-phosphate + NADP+ <=> Glycerone phosphate + NADPH + H+ (R00844, EC 1.1.1.94). Catalysed by glycerol-3-phosphate dehydrogenase (NAD(P)+): lhe_0692.
* sn-Glycerol 3-phosphate => CDP-glycerol. CTP + sn-Glycerol 3-phosphate <=> Diphosphate + CDP-glycerol (R00856, EC 2.7.7.39). Catalysed by glycerol-3-phosphate cytidylyltransferase: lhe_0534.
* sn-Glycerol 3-phosphate => 1-Acyl-sn-glycerol 3-phosphate. Acyl phosphate + sn-Glycerol 3-phosphate <=> 1-Acyl-sn-glycerol 3-phosphate + Orthophosphate (R12241, EC 2.3.1.275). Catalysed by acyl phosphate:glycerol-3-phosphate acyltransferase: lhe_1120, lhe_1883.
* sn-Glycero-3-phosphoethanolamine => Ethanolamine + sn-Glycerol 3-phosphate. sn-Glycero-3-phosphoethanolamine + H2O <=> Ethanolamine + sn-Glycerol 3-phosphate (R01470, EC 3.1.4.46). Catalysed by glycerophosphoryl diester phosphodiesterase: lhe_0525, lhe_1648.
* CDP-diacylglycerol => Phosphatidylglycerophosphate. CDP-diacylglycerol + sn-Glycerol 3-phosphate <=> CMP + Phosphatidylglycerophosphate (R01801, EC 2.7.8.5). Catalysed by CDP-diacylglycerol---glycerol-3-phosphate 3-phosphatidyltransferase: lhe_0679.
* Phosphatidylglycerophosphate => Phosphatidylglycerol. Phosphatidylglycerophosphate + H2O <=> Phosphatidylglycerol + Orthophosphate (R02029, EC 3.1.3.27). Catalysed by phosphatidylglycerophosphatase: lhe_1478.
* Phosphatidylglycerol => Cardiolipin. 2 Phosphatidylglycerol <=> Cardiolipin + Glycerol (R07390, EC 2.7.8.-). Catalysed by cardiolipin synthase A/B: lhe_0139.

Name of this pathway: Glycerophospholipid metabolism - Lactobacillus helveticus CNRZ32
KEGG pathway lhv00564
Class: Metabolism > Lipid metabolism
